Organism: Flagellimonas lutaonensis. Proteins placed by automatic annotation (unreviewed entries).

Sub-pathway: L-histidine from 5-phospho-alpha-D-ribose 1-diphosphate
Step 1 of 9: ATP phosphoribosyltransferase (EC 2.4.2.17). Genes: hisG (VC82_2747, A0A0D5YWN2)
  1-(5-phospho-beta-D-ribosyl)-ATP + diphosphate = 5-phospho-alpha-D-ribose 1-diphosphate + ATP [RHEA:18473]
Step 3 of 9: phosphoribosyl-AMP cyclohydrolase (EC 3.5.4.19); phosphoribosyl-ATP diphosphatase (EC 3.6.1.31). Genes: hisI (VC82_2754, A0A0D5YWL4)
  1-(5-phospho-beta-D-ribosyl)-5'-AMP + H2O = 1-(5-phospho-beta-D-ribosyl)-5-[(5-phospho-beta-D-ribosylamino)methylideneamino]imidazole-4-carboxamide [RHEA:20049]
  1-(5-phospho-beta-D-ribosyl)-ATP + H2O = 1-(5-phospho-beta-D-ribosyl)-5'-AMP + diphosphate + H(+) [RHEA:22828]
Step 4 of 9: 1-(5-phosphoribosyl)-5-[(5-phosphoribosylamino)methylideneamino]imidazole-4-carboxamide isomerase (EC 5.3.1.16). Genes: hisA (VC82_2752, A0A0D5YWN8)
  1-(5-phospho-beta-D-ribosyl)-5-[(5-phospho-beta-D-ribosylamino)methylideneamino]imidazole-4-carboxamide = 5-[(5-phospho-1-deoxy-D-ribulos-1-ylimino)methylamino]-1-(5-phospho-beta-D-ribosyl)imidazole-4-carboxamide [RHEA:15469]
Step 5 of 9: imidazole glycerol-phosphate synthase (EC 4.3.2.10). Genes: hisF (VC82_2753, A0A0D5YVQ1)
  5-[(5-phospho-1-deoxy-D-ribulos-1-ylimino)methylamino]-1-(5-phospho-beta-D-ribosyl)imidazole-4-carboxamide + L-glutamine = D-erythro-1-(imidazol-4-yl)glycerol 3-phosphate + 5-amino-1-(5-phospho-beta-D-ribosyl)imidazole-4-carboxamide + L-glutamate + H(+) [RHEA:24793]
Step 5 of 9: imidazole glycerol-phosphate synthase (EC 4.3.2.10); glutaminase (EC 3.5.1.2). Genes: hisH (VC82_2751, A0A0D5YWS6)
  5-[(5-phospho-1-deoxy-D-ribulos-1-ylimino)methylamino]-1-(5-phospho-beta-D-ribosyl)imidazole-4-carboxamide + L-glutamine = D-erythro-1-(imidazol-4-yl)glycerol 3-phosphate + 5-amino-1-(5-phospho-beta-D-ribosyl)imidazole-4-carboxamide + L-glutamate + H(+) [RHEA:24793]
  L-glutamine + H2O = L-glutamate + NH4(+) [RHEA:15889]
Step 6 of 9: imidazoleglycerol-phosphate dehydratase (EC 4.2.1.19); histidinol-phosphatase (EC 3.1.3.15). Genes: hisB (VC82_2750, A0A0D5YVG2)
  D-erythro-1-(imidazol-4-yl)glycerol 3-phosphate = 3-(imidazol-4-yl)-2-oxopropyl phosphate + H2O [RHEA:11040]
  L-histidinol phosphate + H2O = L-histidinol + phosphate [RHEA:14465]
Step 7 of 9: histidinol-phosphate transaminase (EC 2.6.1.9). Genes: hisC (VC82_2749, A0A0D5YWK8)
  L-histidinol phosphate + 2-oxoglutarate = 3-(imidazol-4-yl)-2-oxopropyl phosphate + L-glutamate [RHEA:23744]
Step 9 of 9: histidinol dehydrogenase (EC 1.1.1.23). Genes: hisD (VC82_2748, A0A0D5YVP6)
  L-histidinol + 2 NAD(+) + H2O = L-histidine + 2 NADH + 3 H(+) [RHEA:20641]

Pathway: L-histidine biosynthesis (amino-acid biosynthesis) in Flagellimonas lutaonensis.
